Glutathione biosynthesis in Xanthomonas campestris pv. campestris str. B100

Class: Sulfur metabolism. Proteins placed by automatic annotation (unreviewed entries).

Sub-pathway: glutathione from L-cysteine and L-glutamate
Step 2 of 2: glutathione synthase (EC 6.3.2.3). Genes: gshB (XCCB100_1228, B0RQ41)
  gamma-L-glutamyl-L-cysteine + glycine + ATP = glutathione + ADP + phosphate + H(+) [RHEA:13557]
